One subsystem of Gut microbiome atlas model msp_1152, a genome-scale metabolic model of unclassified Sutterellaceae (metagenomic species pangenome msp_1152): 6 reactions.
The model file names no subsystems; reactions are grouped by the subsystem or pathway that their identifiers have in BiGG, VMH, KEGG or MetaCyc, so a group may be only a fragment of its pathway.

1. (S)-Malate:NADP+ oxidoreductase(oxaloacetate-decarboxylating), EC 1.1.1.38, 1.1.1.39, 1.1.1.40, 4.1.1.3
   NAD + L-Malate <-> NADH + CO2 + Pyruvate  (cytosol)

2. ATP:pyruvate,water phosphotransferase, EC 2.7.9.2
   H2O + ATP + Pyruvate -> Phosphate + AMP + Phosphoenolpyruvate + H+  (cytosol)

3. (S)-Malate:NADP+ oxidoreductase(oxaloacetate-decarboxylating), EC 1.1.1.38, 1.1.1.39, 1.1.1.40, 4.1.1.3
   NADP + L-Malate <-> NADPH + CO2 + Pyruvate  (cytosol)

4. (R)-Lactate:NAD+ oxidoreductase, EC 1.1.1.28
   NADH + Pyruvate + H+ -> NAD + D-Lactate  (cytosol)

5. (R)-Lactate:ferricytochrome-c 2-oxidoreductase, EC 1.1.2.4, 1.1.2.5
   2 Cytochrome c3+ + D-Lactate -> Pyruvate + 2 H+ + 2 Cytochrome c2+  (cytosol)

6. S-(2-Hydroxyacyl)glutathione hydrolase, EC 3.1.2.6
   H2O + (R)-S-Lactoylglutathione -> GSH + H+ + D-Lactate  (cytosol)

Subsystem: Pyruvate metabolism